One subsystem of EMBL GEMs Streptomyces albireticuli SMD11, a genome-scale metabolic model of Streptomyces albireticuli SMD11: 3 reactions and 6 genes.
The model file names no subsystems; reactions are grouped by the subsystem or pathway that their identifiers have in BiGG, VMH, KEGG or MetaCyc, so a group may be only a fragment of its pathway.

- Glycolate + O2 -> Glyoxylate + Hydrogen peroxide in the cytosol. Glycolate oxidase (EC 1.1.3.15), encoded by WP_087927936.1 or WP_087929085.1.
- Glyoxylate + H2O + Nicotinamide adenine dinucleotide -> 2 H+ + Nicotinamide adenine dinucleotide - reduced + Oxalate in the cytosol. Glyoxylate oxidase, encoded by WP_087926950.1 or WP_087927814.1 or WP_087929044.1.
- Glycine + H2O + O2 -> Glyoxylate + Hydrogen peroxide + Ammonium in the cytosol. Glycine oxidase (EC 1.4.3.19, 1.4.3.3), encoded by WP_087924870.1.

Genes: WP_087926950.1, WP_087927814.1, WP_087929044.1, WP_087927936.1, WP_087929085.1, WP_087924870.1

Subsystem: Glyoxylate and dicarboxylate metabolism